Organism: Mus musculus (translated from human by orthology)

Regulation collected from pathway and interaction resources:
Nr2c2 (Nuclear receptor subfamily 2 group C member 2) represses transcription of [this gene product] [ExTRI, GEREDB, HTRI, HTRIdb, DoRothEA confidence D; PMID 11478808]
Transcription factors without a cited paper, each induces transcription of [this gene product]: Nr5a1 [ARACNe-GTEx, TFactS, TRRD, DoRothEA confidence A]

Target: Cyp21a1
Identifier: A0A0R4J048